EMBL GEMs Azoarcus olearius DQS4: Nucleotides
Organism: Azoarcus olearius DQS4
3 reactions and 3 genes.
The model file names no subsystems; reactions are grouped by the subsystem or pathway that their identifiers have in BiGG, VMH, KEGG or MetaCyc, so a group may be only a fragment of its pathway.

1. Adenylate kinase (CPK1)
   CMP + CTP <-> 2 CDP  (cytosol)
   Genes: WP_065340119.1

2. Adenylate kinase (CYTK2_1)
   CTP + DCMP <-> CDP + DCDP  (cytosol)
   Genes: WP_065340119.1

3. Sulfate adenylyltransferase (SADT), EC 2.7.7.4
   ATP + H+ + Sulfate -> Adenosine 5'-phosphosulfate + Diphosphate  (cytosol)
   Genes: WP_011764163.1 and WP_065339533.1